SPL12 targets
Arabidopsis thaliana, PlantRegMap

Transcription factor gene: AT3G60030

Targets with a motif in open or footprinted chromatin (109):
2-Cys Prx B, ABCF1, ACR7, AFP1, AGC1.5, AK-LYS1, ASN1, AT1G06480, AT1G07870, AT1G12211, AT1G14160, AT1G15470, AT1G16170, AT1G19115, AT1G19660, AT1G19860, AT1G27470, AT1G32583, AT1G52220, AT1G69050, AT1G74780, AT1G75170, AT1G78990, AT2G20920, AT2G30120,
AT2G33180, AT2G38350, AT2G39420, AT2G45810, AT3G01450, AT3G03010, AT3G03020, AT3G06950, AT3G13800, AT3G14840, AT3G20280, AT3G46540, AT3G61571, AT3G61770, AT4G16580, AT4G18490, AT4G19860, AT4G25800, AT4G29490, AT4G30650, AT4G30660, AT4G31510, AT4G31880, AT4G35030, AT4G37895,
AT4G38225, AT4G39680, AT4G39690, AT5G01595, AT5G04500, AT5G06280, AT5G08010, AT5G09300, AT5G10980, AT5G15802, AT5G15810, AT5G37480, AT5G38212, AT5G44585, AT5G47920, AT5G48320, AT5G56590, AT5G61610, AT5G63080, AT5G63085, BT4, Cand3, CHLI1, COAD, CPSRP54,
cPT5, CYP76C2, DREB19, ECA2, EER4, emb2410, EXO70E2, GLX2-5, HVT1, IQD5, KNAT4, MEE39, MIR400, MKK6, MTM2, MYC2, NADK1, NPG1, ORA59, PCB2, PI4K GAMMA 4, PLIM2a, PRA1.E, PRHA, PSAH2,
RARE1, RPN12b, RPS5, SPDS2, TZP, U2AF35B, UBP1A, UGT74F2, XGD1
